Organism: Utricularia gibba
Source: MapMan bin assignment (PLAZA 5.0)

TREX/THO trafficking complex (23):
unitig_578.g16412, unitig_6.g29264, unitig_8.g4032, unitig_8.g5051, unitig_26.g9755, unitig_747.g21427, unitig_0.g1157, unitig_0.g2839, unitig_748.g7032, unitig_744.g24668, unitig_578.g16563, unitig_26.g10021, unitig_64.g29770, unitig_22.g5616, unitig_0.g2161, unitig_62.g23868, unitig_0.g1696, unitig_46.g17896, unitig_749.g13678, unitig_0.g980, unitig_8.g4031, unitig_746.g26697, unitig_8.g4016

TREX-2 trafficking complex (7):
unitig_26.g9493, unitig_26.g9627, unitig_748.g7306, unitig_748.g8565, unitig_749.g13471, unitig_749.g14014, unitig_899.g14976

Remodeling (5):
unitig_0.g1239, unitig_0.g1240, unitig_22.g6425, unitig_22.g6426, unitig_27.g25390

MapMan bin: RNA processing > messenger ribonucleoparticle (mRNP) export
Identifier: 16.10
Parent bin: RNA processing
Child terms with annotated genes: RNA processing > messenger ribonucleoparticle (mRNP) export > TREX/THO mRNP trafficking complex (23); RNA processing > messenger ribonucleoparticle (mRNP) export > TREX-2 mRNP trafficking complex (7); RNA processing > messenger ribonucleoparticle (mRNP) export > mRNP remodeling (5)
